Organism: Tichowtungia aerotolerans. Proteins placed by automatic annotation (unreviewed entries).

Sub-pathway: malonyl-CoA from acetyl-CoA
Step 1 of 1: biotin carboxylase (EC 6.3.4.14). Genes: accC (GT409_01780, A0A6P1M290)
  N(6)-biotinyl-L-lysyl-[protein] + hydrogencarbonate + ATP = N(6)-carboxybiotinyl-L-lysyl-[protein] + ADP + phosphate + H(+) [RHEA:13501]
Step 1 of 1: acetyl-CoA carboxytransferase (EC 2.1.3.15). Genes: accA (GT409_14515, A0A6P1M7N7), accD (GT409_15220, A0A6P1MCA2)
  N(6)-carboxybiotinyl-L-lysyl-[protein] + acetyl-CoA = N(6)-biotinyl-L-lysyl-[protein] + malonyl-CoA [RHEA:54728]

Pathway: malonyl-CoA biosynthesis (lipid metabolism) in Tichowtungia aerotolerans.
